# Cdh7
Organism: Mus musculus (translated from human by orthology)
Identifier: Q8BM92
Protein name: Cadherin-7

Regulation collected from pathway and interaction resources:
Gm21983 acts on Cdh7 [CellTalkDB, Cellinker, Fantom5, Ramilowski2015, STRING, connectomeDB2020, iTALK; PMID 19200257]
Mia (Melanoma-derived growth regulatory protein) acts on Cdh7 [CellTalkDB, Cellinker, Fantom5, Ramilowski2015, STRING, connectomeDB2020, iTALK; PMID 19200257]
Binding partners, no direction known: Cdh7 [CellPhoneDB, HPRD; PMID 10861224]